Organism: Chlamydomonas reinhardtii
Source: ChlamyCyc 9.0 (computationally predicted pathway/genome database)

Reaction steps:
1. a tetrahydrofolate + n-1 H2O => 5,6,7,8-tetrahydrofolate + n-1 L-glutamate (EC 3.4.19.9)
   enzyme: Folatepolyglutamate(n), encoded by Cre07.g315050, Cre06.g275050; evidence: computational

Genes (2): Cre07.g315050, Cre06.g275050

The pathway described above is: glutamate removal from folates

Identifier: PWY-2161B
Pathway class: Folate Biosynthesis
Evidence: computational

Summary:
Supporting evidence for this pathway in Chlamydomonas reinhardtii: This pathway is on the list of Accept-If-Predicted Pathways (AIPP) generated for the COMET project, which includes pathways that are present widely throughout the plant kingdom. The AIPP list contains pathways that are automatically accepted if they are predicted for any plant species database. However, AIPP pathways are not automatically imported into databases if they are not predicted by the Pathologic program.

Summary from MetaCyc:

General Background

Folates are required in a variety of reactions (known as one-carbon metabolism) in both bacterial and mammalian tissues, where they act as carriers of one-carbon units in various oxidation states. These one-carbon units are utilized in the biosynthesis of various cellular components, including glycine, methionine, formylmethionine, thymidylate, pantothenate and purine nucleotides. 

During folate biosynthesis the enzyme EC 6.3.2.12, adds an L-glutamate residue to 7,8-dihydropteroate, resulting in 7,8-dihydrofolate monoglutamate, also known as H2PteGlu1. This molecule in turn is reduced by dihydrofolate reductase to 5,6,7,8-tetrahydrofolate (tetrahydrofolate, H4PteGlu1, or THF) (see superpathway of tetrahydrofolate biosynthesis and salvage). THF can then be converted to several other folate molecules [PMID 11501996] (see folate transformations I).

However, most folate molecules are further modified in cells by successive additions of L-glutamate residues, forming folate polyglutamates (or folylpoly-γ-glutamates) (see folate polyglutamylation). Most of the glutamate residues are added by γ-carboxy-linked polyglutamylation via an amide linkage to the γ-carboxylate group of the folate or folate derivative. Since these isopeptide bonds are different from the more common α-carboxyl-linked amide bonds, they are not hydrolyzed by most peptidases or proteases. 

About This Pathway

As vertebrates are not able to synthesize folate in vivo, they are absolutely dependent on nutritional sources, making folate a vitamin. Food folates exist mainly as the polyglutamylated forms N5-methyl-tetrahydrofolate (N5-methyl-H4PteGlun) and N10-formyl-tetrahydrofolate (N10-formyl-H4PteGlun) [PMID 405403].

In animals, during the absorption of food folates, which are usually polyglutamylated, the folate derivatives are hydrolyzed to a mono-glutamate level prior to transport by the enzyme EC 3.4.19.9. The monoglutamylated forms are then metabolized within the enterocyte into 5-methyltetrahydropteroyl mono-L-glutamate. This monoglutamyl folate coenzyme is the plasma form of the vitamin [PMID 13906633, 2736319], and is transported to peripheral tissues where it is demethylated by the vitamin B12-dependent EC 2.1.1.13, to monoglutamyl tetrahydrofolate (H4PteGlu1).

γ-Glutamyl hydrolases were characterized from multiple sources, and exhibit either endo- or exopeptidase activity, depending on the organism and tissue of origin [PMID 6547136]. In mammals they are often lysosomal with an acidic pH optimum [PMID 2174100]. The enzyme is often sulfhydryl and zinc dependent [PMID 2867095, 2341911], may be heavily glycosylated [PMID 1150668, 8343522], and has molecular mass between 50 and 150 kDa.
